Path2Models BMID000000140504: Galactose metabolism
Organism: Theileria parva strain Muguga
6 reactions and 2 genes.
The model assigns no subsystems; reactions are grouped by the KEGG pathway of their KEGG reaction, so a group may be only a fragment of its pathway. Arrows are two-way because the pipeline did not curate directions.

1. ATP:alpha-D-glucose 6-phosphotransferase, EC 2.7.1.1, 2.7.1.2
   H(+) + alpha-D-glucose 6-phosphate(2-) + ADP <=> ATP + alpha-D-glucose  (intracellular)
   Genes: HK [TP01_0043] or HK [TP01_0045]

2. alpha-D-Glucose 6-phosphate phosphohydrolase, EC 3.1.3.9
   H2O + alpha-D-glucose 6-phosphate(2-) <=> phosphate + alpha-D-glucose  (intracellular)
   Genes: HK [TP01_0043] or HK [TP01_0045]

3. ATP:D-tagatose-6-phosphate 1-phosphotransferase, EC 2.7.1.11, 2.7.1.144, 2.7.1.145, 2.7.1.56
   H(+) + D-tagatose 1,6-bisphosphate + ADP <=> ATP + D-tagatofuranose 6-phosphate(2-)  (intracellular)
   Genes: PFP-BETA2 [TP02_0577]

4. CTP:D-Tagatose 6-phosphate 1-phosphotransferase, EC 2.7.1.11
   2 H(+) + D-tagatose 1,6-bisphosphate + CDP <=> CTP(3-) + D-tagatofuranose 6-phosphate(2-)  (intracellular)
   Genes: PFP-BETA2 [TP02_0577]

5. UTP:D-Tagatose 6-phosphate 1-phosphotransferase, EC 2.7.1.11
   2 H(+) + D-tagatose 1,6-bisphosphate + UDP <=> UTP (3-) + D-tagatofuranose 6-phosphate(2-)  (intracellular)
   Genes: PFP-BETA2 [TP02_0577]

6. ITP:D-Tagatose 6-phosphate 1-phosphotransferase, EC 2.7.1.11
   2 H(+) + D-tagatose 1,6-bisphosphate + IDP <=> ITP(3-) + D-tagatofuranose 6-phosphate(2-)  (intracellular)
   Genes: PFP-BETA2 [TP02_0577]

Genes: HK, PFP-BETA2